A KEGG organism pathway
Organism: Shewanella cyperi (Prokaryotes > Bacteria > other Gammaproteobacteria > Shewanella)
Projected from a reference pathway through KEGG orthologs, so not all of it need apply to this organism.
Only part of this genome's gene assignments is listed here.

[Reaction sequence 1]
1. D-Glucose 1-phosphate => dTDP-glucose. dTTP + D-Glucose 1-phosphate <=> Diphosphate + dTDP-glucose (R02328, EC 2.7.7.24). Catalysed by glucose-1-phosphate thymidylyltransferase: rfbA (JYB88_11690).
2. dTDP-glucose => dTDP-4-oxo-6-deoxy-D-glucose. dTDP-glucose <=> dTDP-4-oxo-6-deoxy-D-glucose + H2O (R06513, EC 4.2.1.46). Catalysed by dTDP-glucose 4,6-dehydratase: rfbB (JYB88_11695).
3. dTDP-4-oxo-6-deoxy-D-glucose <=> dTDP-4-dehydro-beta-L-rhamnose (R06514, EC 5.1.3.13). Catalysed by dTDP-4-dehydrorhamnose 3,5-epimerase: rfbC (JYB88_11600), rfbC (JYB88_11680).
4. dTDP-4-dehydro-beta-L-rhamnose => dTDP-L-rhamnose. dTDP-L-rhamnose + NADP+ <=> dTDP-4-dehydro-beta-L-rhamnose + NADPH + H+ (R02777, EC 1.1.1.133). Catalysed by dTDP-4-dehydrorhamnose reductase: rfbD (JYB88_11605), rfbD (JYB88_11685).

[Further reactions]
* D-Glucose 1-phosphate <=> D-Glucose 6-phosphate (R08639, EC 5.4.2.2). Catalysed by phosphoglucomutase: JYB88_09130.
* 1D-myo-Inositol 3-phosphate => myo-Inositol. 1D-myo-Inositol 3-phosphate + H2O <=> myo-Inositol + Orthophosphate (R01187, EC 3.1.3.25). Catalysed by myo-inositol-1(or 4)-monophosphatase: suhB (JYB88_06560).

The pathway described above: Streptomycin biosynthesis - Shewanella cyperi
KEGG pathway scyp00521
Class: Metabolism > Biosynthesis of other secondary metabolites

[Modules complete in this genome]
* dTDP-L-Rha biosynthesis, Glc-1P => dTDP-L-Rha (M00793)
